Thiamine diphosphate biosynthesis in Natronobacterium texcoconense

Class: Cofactor biosynthesis. Proteins placed by automatic annotation (unreviewed entries).

Sub-pathway: 4-methyl-5-(2-phosphoethyl)-thiazole from 5-(2-hydroxyethyl)-4-methylthiazole
Step 1 of 1: hydroxyethylthiazole kinase (EC 2.7.1.50). Genes: thiM (SAMN04489842_3073, A0A1H1HVC5)
  5-(2-hydroxyethyl)-4-methylthiazole + ATP = 4-methyl-5-(2-phosphooxyethyl)-thiazole + ADP + H(+) [RHEA:24212]

Sub-pathway: thiamine phosphate from 4-amino-2-methyl-5-diphosphomethylpyrimidine and 4-methyl-5-(2-phosphoethyl)-thiazole
Step 1 of 1: thiamine phosphate synthase (EC 2.5.1.3). Genes: thiE (SAMN04489842_3072, A0A1H1HV29)
  2-(2-carboxy-4-methylthiazol-5-yl)ethyl phosphate + 4-amino-2-methyl-5-(diphosphooxymethyl)pyrimidine + 2 H(+) = thiamine phosphate + CO2 + diphosphate [RHEA:47848]
  2-[(2R,5Z)-2-carboxy-4-methylthiazol-5(2H)-ylidene]ethyl phosphate + 4-amino-2-methyl-5-(diphosphooxymethyl)pyrimidine + 2 H(+) = thiamine phosphate + CO2 + diphosphate [RHEA:47844]
  4-methyl-5-(2-phosphooxyethyl)-thiazole + 4-amino-2-methyl-5-(diphosphooxymethyl)pyrimidine + H(+) = thiamine phosphate + diphosphate [RHEA:22328]

Sub-pathway: thiamine diphosphate from thiamine phosphate
Step 1 of 1: thiamine-phosphate kinase (EC 2.7.4.16). Genes: thiL (SAMN04489842_3659, A0A1H1IPJ5)
  thiamine phosphate + ATP = thiamine diphosphate + ADP [RHEA:15913]

Not placed at a step:
Member: tRNA uracil 4-sulfurtransferase (EC 2.8.1.4). Genes: thiI (SAMN04489842_4098, A0A1H1J3V4)
  [ThiI sulfur-carrier protein]-S-sulfanyl-L-cysteine + a uridine in tRNA + 2 reduced [2Fe-2S]-[ferredoxin] + ATP + H(+) = [ThiI sulfur-carrier protein]-L-cysteine + a 4-thiouridine in tRNA + 2 oxidized [2Fe-2S]-[ferredoxin] + AMP + diphosphate [RHEA:24176]
  [ThiS sulfur-carrier protein]-C-terminal Gly-Gly-AMP + S-sulfanyl-L-cysteinyl-[cysteine desulfurase] + AH2 = [ThiS sulfur-carrier protein]-C-terminal-Gly-aminoethanethioate + L-cysteinyl-[cysteine desulfurase] + A + AMP + 2 H(+) [RHEA:43340]
Member: phosphomethylpyrimidine synthase (EC 4.1.99.17). Genes: thiC (SAMN04489842_1132, A0A1H1BS35)
  5-amino-1-(5-phospho-beta-D-ribosyl)imidazole + S-adenosyl-L-methionine = 4-amino-2-methyl-5-(phosphooxymethyl)pyrimidine + CO + 5'-deoxyadenosine + formate + L-methionine + 3 H(+) [RHEA:24840]
Member: sulfide-dependent adenosine diphosphate thiazole synthase (EC 2.4.2.59). Genes: thi4 (SAMN04489842_0785, A0A1H1ARV2)
  hydrogen sulfide + glycine + NAD(+) = ADP-5-ethyl-4-methylthiazole-2-carboxylate + nicotinamide + 3 H2O + H(+) [RHEA:55704]
